Aminoacyl-tRNA synthetases in Chitinibacter bivalviorum 2T18

Genome GCF_013403565.1 (Betaproteobacteria); 22 of 26 orthologous groups present.

- AlaS, Alanyl-tRNA synthetase (COG0013; EC 6.1.1.7): HQ393_RS03245 (WP_179357432.1, 872 aa)
  tRNA(Ala) + L-alanine + ATP = L-alanyl-tRNA(Ala) + AMP + diphosphate
- ArgS, Arginyl-tRNA synthetase (COG0018; EC 6.1.1.19): HQ393_RS10195 (WP_179355093.1, 572 aa)
  tRNA(Arg) + L-arginine + ATP = L-arginyl-tRNA(Arg) + AMP + diphosphate
- AspS, Aspartyl-tRNA synthetase (COG0173; EC 6.1.1.12): HQ393_RS07495 (WP_179358191.1, 599 aa)
  tRNA(Asp) + L-aspartate + ATP = L-aspartyl-tRNA(Asp) + AMP + diphosphate
- CysS, Cysteinyl-tRNA synthetase (COG0215; EC 6.1.1.16): HQ393_RS06435 (WP_179358009.1, 464 aa)
  tRNA(Cys) + L-cysteine + ATP = L-cysteinyl-tRNA(Cys) + AMP + diphosphate
- GatA, Asp-tRNAAsn/Glu-tRNAGln amidotransferase A subunit or related amidase (COG0154; EC 6.3.5.7): HQ393_RS11360 (WP_179358488.1, 483 aa)
  L-glutamyl-tRNA(Gln) + L-glutamine + ATP + H2O = L-glutaminyl-tRNA(Gln) + L-glutamate + ADP + phosphate + H(+)
- GatB, Asp-tRNAAsn/Glu-tRNAGln amidotransferase B subunit (COG0064): HQ393_RS11355 (WP_179355284.1, 480 aa)
- GatC, Asp-tRNAAsn/Glu-tRNAGln amidotransferase C subunit (COG0721): HQ393_RS11365 (WP_179355285.1, 95 aa)
- GlyS, Glycyl-tRNA synthetase beta subunit (COG0751; EC 6.1.1.14): HQ393_RS15885 (WP_179356484.1, 689 aa)
  tRNA(Gly) + glycine + ATP = glycyl-tRNA(Gly) + AMP + diphosphate
- GlyQ, Glycyl-tRNA synthetase alpha subunit (COG0752; EC 6.1.1.14): HQ393_RS15875 (WP_179356480.1, 297 aa)
  tRNA(Gly) + glycine + ATP = glycyl-tRNA(Gly) + AMP + diphosphate
- HisS, Histidyl-tRNA synthetase (COG0124; EC 6.1.1.21): HQ393_RS06400 (WP_179358002.1, 423 aa)
  tRNA(His) + L-histidine + ATP = L-histidyl-tRNA(His) + AMP + diphosphate + H(+)
- IleS, Isoleucyl-tRNA synthetase (COG0060; EC 6.1.1.5): HQ393_RS04310 (WP_179357620.1, 960 aa)
  tRNA(Ile) + L-isoleucine + ATP = L-isoleucyl-tRNA(Ile) + AMP + diphosphate
- LeuS, Leucyl-tRNA synthetase (COG0495; EC 6.1.1.4): HQ393_RS01470 (WP_179357101.1, 877 aa)
  tRNA(Leu) + L-leucine + ATP = L-leucyl-tRNA(Leu) + AMP + diphosphate
- LysU, Lysyl-tRNA synthetase (class II) (COG1190; EC 6.1.1.6): HQ393_RS05170 (WP_179357774.1, 504 aa)
  tRNA(Lys) + L-lysine + ATP = L-lysyl-tRNA(Lys) + AMP + diphosphate
- MetG, Methionyl-tRNA synthetase (COG0143; EC 6.1.1.10): HQ393_RS04150 (WP_179357590.1, 680 aa)
  tRNA(Met) + L-methionine + ATP = L-methionyl-tRNA(Met) + AMP + diphosphate
- PheS, Phenylalanyl-tRNA synthetase alpha subunit (COG0016; EC 6.1.1.20): HQ393_RS08815 (WP_179354854.1, 331 aa)
  tRNA(Phe) + L-phenylalanine + ATP = L-phenylalanyl-tRNA(Phe) + AMP + diphosphate + H(+)
- PheT, Phenylalanyl-tRNA synthetase beta subunit (COG0072; EC 6.1.1.20): HQ393_RS08810 (WP_179354853.1, 784 aa)
  tRNA(Phe) + L-phenylalanine + ATP = L-phenylalanyl-tRNA(Phe) + AMP + diphosphate + H(+)
- ProS, Prolyl-tRNA synthetase (COG0442; EC 6.1.1.15): HQ393_RS09160 (WP_179354917.1, 571 aa)
  tRNA(Pro) + L-proline + ATP = L-prolyl-tRNA(Pro) + AMP + diphosphate
- SerS, Seryl-tRNA synthetase (COG0172; EC 6.1.1.11): HQ393_RS07770 (WP_179358240.1, 425 aa)
  (1) tRNA(Ser) + L-serine + ATP = L-seryl-tRNA(Ser) + AMP + diphosphate + H(+). (2) tRNA(Sec) + L-serine + ATP = L-seryl-tRNA(Sec) + AMP + diphosphate + H(+)
- TrpS, Tryptophanyl-tRNA synthetase (COG0180; EC 6.1.1.2): HQ393_RS03460 (WP_179357471.1, 337 aa), HQ393_RS12355 (WP_179355466.1, 431 aa)
  tRNA(Trp) + L-tryptophan + ATP = L-tryptophyl-tRNA(Trp) + AMP + diphosphate + H(+)
- TyrS, Tyrosyl-tRNA synthetase (COG0162; EC 6.1.1.1): HQ393_RS03955 (WP_179357554.1, 424 aa)
  tRNA(Tyr) + L-tyrosine + ATP = L-tyrosyl-tRNA(Tyr) + AMP + diphosphate + H(+)
- ThrS, Threonyl-tRNA synthetase (COG0441; EC 6.1.1.3): HQ393_RS08835 (WP_179354858.1, 634 aa)
  tRNA(Thr) + L-threonine + ATP = L-threonyl-tRNA(Thr) + AMP + diphosphate + H(+)
- ValS, Valyl-tRNA synthetase (COG0525; EC 6.1.1.9): HQ393_RS16115 (WP_179356568.1, 938 aa)
  tRNA(Val) + L-valine + ATP = L-valyl-tRNA(Val) + AMP + diphosphate
Not found in this genome: AsnS (COG0017), GRS1 (COG0423), LysS (COG1384), SepRS (COG2024)
